Organism: Roseovarius litoreus. Proteins placed by automatic annotation (unreviewed entries).

Sub-pathway: L-homocysteine from O-succinyl-L-homoserine
Step 1 of 1. Genes: metZ (SAMN05443432_104174, A0A1M7FF78)
  O-succinyl-L-homoserine + hydrogen sulfide = L-homocysteine + succinate [RHEA:27826]

Sub-pathway: L-homoserine from L-aspartate
Step 1 of 3: aspartate kinase (EC 2.7.2.4). Genes: SAMN05443432_104285 (A0A1M7FQ54)
  L-aspartate + ATP = 4-phospho-L-aspartate + ADP [RHEA:23776]
Step 2 of 3: aspartate-semialdehyde dehydrogenase (EC 1.2.1.11). Genes: asd (SAMN05443432_101411, A0A1M7AED4)
  L-aspartate 4-semialdehyde + phosphate + NADP(+) = 4-phospho-L-aspartate + NADPH + H(+) [RHEA:24284]

Sub-pathway: O-acetyl-L-homoserine from L-homoserine
Step 1 of 1: homoserine O-acetyltransferase (EC 2.3.1.31). Genes: metAA (SAMN05443432_105230, A0A1M7H1S1)
  L-homoserine + acetyl-CoA = O-acetyl-L-homoserine + CoA [RHEA:13701]

Not placed at a step:
Other members. Genes: SAMN05443432_10394 (A0A1M7DWG7)

Pathway: L-methionine biosynthesis via de novo pathway (amino-acid biosynthesis) in Roseovarius litoreus.
